Aminoacyl-tRNA biosynthesis - Hujiaoplasma nucleasis
KEGG pathway tbk00970
Organism: Hujiaoplasma nucleasis (Prokaryotes > Bacteria > Mycoplasmatota > Hujiaoplasma)
Genes are placed on KEGG's reference pathway by orthology. The organism may not use every step.
Class: Genetic Information Processing > Translation

[Reactions]
* L-Tyrosine => L-Tyrosyl-tRNA(Tyr). ATP + L-Tyrosine + tRNA(Tyr) <=> AMP + Diphosphate + L-Tyrosyl-tRNA(Tyr) (R02918, EC 6.1.1.1). Catalysed by tyrosyl-tRNA synthetase: HF295_00125.
* L-Alanine => L-Alanyl-tRNA. ATP + L-Alanine + tRNA(Ala) <=> AMP + Diphosphate + L-Alanyl-tRNA (R03038, EC 6.1.1.7). Catalysed by alanyl-tRNA synthetase: alaS (HF295_00685).
* L-Arginine => L-Arginyl-tRNA(Arg). ATP + L-Arginine + tRNA(Arg) <=> AMP + Diphosphate + L-Arginyl-tRNA(Arg) (R03646, EC 6.1.1.19). Catalysed by arginyl-tRNA synthetase: argS (HF295_00805).
* L-Asparagine => L-Asparaginyl-tRNA(Asn). ATP + L-Asparagine + tRNA(Asn) <=> AMP + Diphosphate + L-Asparaginyl-tRNA(Asn) (R03648, EC 6.1.1.22). Catalysed by asparaginyl-tRNA synthetase: asnS (HF295_06065).
* L-Cysteine => L-Cysteinyl-tRNA(Cys). ATP + L-Cysteine + tRNA(Cys) <=> AMP + Diphosphate + L-Cysteinyl-tRNA(Cys) (R03650, EC 6.1.1.16). Catalysed by cysteinyl-tRNA synthetase: HF295_05375.
* L-Glutamine => Glutaminyl-tRNA. ATP + L-Glutamine + tRNA(Gln) <=> AMP + Diphosphate + Glutaminyl-tRNA (R03652, EC 6.1.1.18). Catalysed by glutaminyl-tRNA synthetase: HF295_06395.
* Glycine => Glycyl-tRNA(Gly). ATP + Glycine + tRNA(Gly) <=> AMP + Diphosphate + Glycyl-tRNA(Gly) (R03654, EC 6.1.1.14). Catalysed by glycyl-tRNA synthetase: HF295_01320.
* L-Histidine => L-Histidyl-tRNA(His). ATP + L-Histidine + tRNA(His) <=> AMP + Diphosphate + L-Histidyl-tRNA(His) (R03655, EC 6.1.1.21). Catalysed by histidyl-tRNA synthetase: HF295_01420.
* L-Isoleucine => L-Isoleucyl-tRNA(Ile). ATP + L-Isoleucine + tRNA(Ile) <=> AMP + Diphosphate + L-Isoleucyl-tRNA(Ile) (R03656, EC 6.1.1.5). Catalysed by isoleucyl-tRNA synthetase: ileS (HF295_01650).
* L-Leucine => L-Leucyl-tRNA. ATP + L-Leucine + tRNA(Leu) <=> AMP + Diphosphate + L-Leucyl-tRNA (R03657, EC 6.1.1.4). Catalysed by leucyl-tRNA synthetase: HF295_03845.
* L-Lysine => L-Lysyl-tRNA. ATP + L-Lysine + tRNA(Lys) <=> AMP + Diphosphate + L-Lysyl-tRNA (R03658, EC 6.1.1.6). Catalysed by lysyl-tRNA synthetase, class II: lysS (HF295_05905).
* L-Methionine => L-Methionyl-tRNA. ATP + L-Methionine + tRNA(Met) <=> AMP + Diphosphate + L-Methionyl-tRNA (R03659, EC 6.1.1.10). Catalysed by methionyl-tRNA synthetase: metG (HF295_05410).
* L-Methionyl-tRNA + 10-Formyltetrahydrofolate <=> Tetrahydrofolate + N-Formylmethionyl-tRNA (R03940, EC 2.1.2.9). Catalysed by methionyl-tRNA formyltransferase: HF295_03890.
* L-Phenylalanine => L-Phenylalanyl-tRNA(Phe). ATP + L-Phenylalanine + tRNA(Phe) <=> AMP + Diphosphate + L-Phenylalanyl-tRNA(Phe) (R03660, EC 6.1.1.20). Catalysed by phenylalanyl-tRNA synthetase alpha chain: pheS (HF295_00220); phenylalanyl-tRNA synthetase beta chain: HF295_00225.
* L-Proline => L-Prolyl-tRNA(Pro). ATP + L-Proline + tRNA(Pro) <=> AMP + Diphosphate + L-Prolyl-tRNA(Pro) (R03661, EC 6.1.1.15). Catalysed by prolyl-tRNA synthetase: HF295_00565.
* L-Serine => L-Seryl-tRNA(Ser). ATP + L-Serine + tRNA(Ser) <=> AMP + Diphosphate + L-Seryl-tRNA(Ser) (R03662, EC 6.1.1.11). Catalysed by seryl-tRNA synthetase: serS (HF295_03220).
* L-Threonine => L-Threonyl-tRNA(Thr). ATP + L-Threonine + tRNA(Thr) <=> AMP + Diphosphate + L-Threonyl-tRNA(Thr) (R03663, EC 6.1.1.3). Catalysed by threonyl-tRNA synthetase: thrS (HF295_00190).
* L-Tryptophan => L-Tryptophanyl-tRNA(Trp). ATP + L-Tryptophan + tRNA(Trp) <=> AMP + Diphosphate + L-Tryptophanyl-tRNA(Trp) (R03664, EC 6.1.1.2). Catalysed by tryptophanyl-tRNA synthetase: trpS (HF295_00650).
* L-Valine => L-Valyl-tRNA(Val). ATP + L-Valine + tRNA(Val) <=> AMP + Diphosphate + L-Valyl-tRNA(Val) (R03665, EC 6.1.1.9). Catalysed by valyl-tRNA synthetase: HF295_01695.
* L-Glutamate => L-Glutamyl-tRNA(Glu). tRNA(Glu) + L-Glutamate + ATP <=> L-Glutamyl-tRNA(Glu) + Diphosphate + AMP (R05578, EC 6.1.1.17). Catalysed by glutamyl-tRNA synthetase: HF295_04775.
* L-Serine => L-Seryl-tRNA(Sec). ATP + L-Serine + tRNA(Sec) <=> AMP + Diphosphate + L-Seryl-tRNA(Sec) (R08218, EC 6.1.1.11). Catalysed by seryl-tRNA synthetase: serS.

[Other genes on the map]
* HF295_05765: tRNA-Ala [K14218]
* HF295_05795: tRNA-Ala [K14218]
* HF295_04755: tRNA-Arg [K14219]
* HF295_01960: tRNA-Arg [K14219]
* HF295_04965: tRNA-Asn [K14220]
* HF295_05755: tRNA-Asp [K14221]
* HF295_04960: tRNA-Glu [K14224]
* HF295_00335: tRNA-Gly [K14225]
* HF295_06835: tRNA-His [K14226]
* HF295_05800: tRNA-Ile [K14227]
* HF295_05760: tRNA-Met [K14230]
* HF295_05790: tRNA-Met [K14230]
* HF295_04750: tRNA-Pro [K14232]
* HF295_06460: tRNA-Ser [K14233]
* HF295_06650: tRNA-Thr [K14234]
* HF295_06665: tRNA-Tyr [K14236]
* HF295_06645: tRNA-Val [K14237]
